ASCC1
Organism: Homo sapiens
Evidence: text mining, prediction, high-throughput screens or automatic expansion of pathway diagrams; not curated as such by hand
Identifier: Q8N9N2
Protein name: Activating signal cointegrator 1 complex subunit 1

Text-mined or predicted regulation:
- Transcription factors without a cited paper, each regulates transcription of ASCC1: BMAL1, NFKB2, RELB, SNAPC4 [ReMap, DoRothEA confidence D]; CEBPA, CTCF, ETS1, FOS, FOXA1, GATA2, GATA3, HNF4A, MITF, SPI1, STAT1, TFAP2C, TP53 [PAZAR, DoRothEA confidence D]